Histidine metabolism - Roseimaritima multifibrata
KEGG pathway rml00340
Organism: Roseimaritima multifibrata (Prokaryotes > Bacteria > Planctomycetota > Roseimaritima)
Derived from the reference map by orthology, which does not show that the pathway is active here.
Class: Metabolism > Amino acid metabolism

[Histidine biosynthesis, PRPP => histidine (module M00026, complete in this genome)]
1. 5-Phospho-alpha-D-ribose 1-diphosphate <=> 1-(5-Phospho-D-ribosyl)-ATP. 1-(5-Phospho-D-ribosyl)-ATP + Diphosphate <=> ATP + 5-Phospho-alpha-D-ribose 1-diphosphate (R01071, EC 2.4.2.17). Catalysed by ATP phosphoribosyltransferase: hisG (FF011L_43030).
2. 1-(5-Phospho-D-ribosyl)-ATP => Phosphoribosyl-AMP. 1-(5-Phospho-D-ribosyl)-ATP + H2O <=> Phosphoribosyl-AMP + Diphosphate (R04035, EC 3.6.1.31). Catalysed by phosphoribosyl-ATP pyrophosphohydrolase: hisE (FF011L_43040).
3. Phosphoribosyl-AMP => 5-(5-Phospho-D-ribosylaminoformimino)-1-(5-phosphoribosyl)-imidazole-4-carboxamide. Phosphoribosyl-AMP + H2O <=> 5-(5-Phospho-D-ribosylaminoformimino)-1-(5-phosphoribosyl)-imidazole-4-carboxamide (R04037, EC 3.5.4.19). Catalysed by phosphoribosyl-AMP cyclohydrolase: FF011L_26330.
4. 5-(5-Phospho-D-ribosylaminoformimino)-1-(5-phosphoribosyl)-imidazole-4-carboxamide <=> N-(5'-Phospho-D-1'-ribulosylformimino)-5-amino-1-(5''-phospho-D-ribosyl)-4-imidazolecarboxamide (R04640, EC 5.3.1.16). Catalysed by phosphoribosylformimino-5-aminoimidazole carboxamide ribotide isomerase: hisA_1 (FF011L_23080), hisA_2 (FF011L_29590).
5. N-(5'-Phospho-D-1'-ribulosylformimino)-5-amino-1-(5''-phospho-D-ribosyl)-4-imidazolecarboxamide => D-erythro-1-(Imidazol-4-yl)glycerol 3-phosphate. N-(5'-Phospho-D-1'-ribulosylformimino)-5-amino-1-(5''-phospho-D-ribosyl)-4-imidazolecarboxamide + L-Glutamine <=> D-erythro-1-(Imidazol-4-yl)glycerol 3-phosphate + 1-(5'-Phosphoribosyl)-5-amino-4-imidazolecarboxamide + L-Glutamate (R04558, EC 4.3.2.10). Catalysed by imidazole glycerol-phosphate synthase subunit HisF: hisF (FF011L_14840); imidazole glycerol-phosphate synthase subunit HisH: hisH1 (FF011L_12810).
6. D-erythro-1-(Imidazol-4-yl)glycerol 3-phosphate => 3-(Imidazol-4-yl)-2-oxopropyl phosphate. D-erythro-1-(Imidazol-4-yl)glycerol 3-phosphate <=> 3-(Imidazol-4-yl)-2-oxopropyl phosphate + H2O (R03457, EC 4.2.1.19). Catalysed by imidazoleglycerol-phosphate dehydratase: hisB (FF011L_35950).
7. 3-(Imidazol-4-yl)-2-oxopropyl phosphate <=> L-Histidinol phosphate. L-Histidinol phosphate + 2-Oxoglutarate <=> 3-(Imidazol-4-yl)-2-oxopropyl phosphate + L-Glutamate (R03243, EC 2.6.1.9). Catalysed by histidinol-phosphate aminotransferase: hisC (FF011L_35940).
8. L-Histidinol phosphate => L-Histidinol. L-Histidinol phosphate + H2O <=> L-Histidinol + Orthophosphate (R03013, EC 3.1.3.15). Catalysed by histidinol-phosphatase (PHP family): hisK (FF011L_08100); histidinol-phosphatase: hisN (FF011L_40350).
9. L-Histidinol => L-Histidinal. L-Histidinol + NAD+ <=> L-Histidinal + NADH + H+ (R03012, EC 1.1.1.23). Catalysed by histidinol dehydrogenase: hisD (FF011L_21050).
10. L-Histidinal => L-Histidine. L-Histidinal + H2O + NAD+ <=> L-Histidine + NADH + H+ (R01163, EC 1.1.1.23). Catalysed by histidinol dehydrogenase: hisD.

[Further reactions]
- L-Histidine => Hercynine. L-Histidine + 3 S-Adenosyl-L-methionine + H+ <=> Hercynine + 3 S-Adenosyl-L-homocysteine (R01169, EC 2.1.1.44). Catalysed by L-histidine Nalpha-methyltransferase: egtD (FF011L_51210).
- Imidazole-4-acetaldehyde => Imidazole-4-acetate. Imidazole-4-acetaldehyde + NAD+ + H2O <=> Imidazole-4-acetate + NADH + H+ (R04065, EC 1.2.1.3). Catalysed by aldehyde dehydrogenase (NAD+): feaB (FF011L_37840), puuC (FF011L_42840).

[Modules complete in this genome]
- Histidine biosynthesis, PRPP => histidine (M00026)
